Pathway: Valine, leucine and isoleucine biosynthesis - Legionella clemsonensis
KEGG pathway lcd00290
Organism: Legionella clemsonensis (Prokaryotes > Bacteria > other Gammaproteobacteria > Legionella)
Genes are placed on KEGG's reference pathway by orthology. The organism may not use every step.
Class: Metabolism > Amino acid metabolism

[Reactions]
* Pyruvate => (S)-2-Acetolactate. (S)-2-Acetolactate + CO2 <=> 2 Pyruvate (R00226, EC 2.2.1.6). Catalysed by acetolactate synthase I/II/III large subunit: alsS_1 (clem_02125), alsS_2 (clem_13030).
* 3-Methyl-2-oxobutanoic acid => L-Valine. L-Valine + 2-Oxoglutarate <=> 3-Methyl-2-oxobutanoic acid + L-Glutamate (R01214, EC 2.6.1.42). Catalysed by branched-chain amino acid aminotransferase: ilvE (clem_06680).
* 2-Oxobutanoate => (S)-2-Aceto-2-hydroxybutanoate. Pyruvate + 2-Oxobutanoate <=> (S)-2-Aceto-2-hydroxybutanoate + CO2 (R08648, EC 2.2.1.6). Catalysed by acetolactate synthase I/II/III large subunit: alsS_1, alsS_2.
* (S)-3-Methyl-2-oxopentanoic acid => L-Isoleucine. L-Isoleucine + 2-Oxoglutarate <=> (S)-3-Methyl-2-oxopentanoic acid + L-Glutamate (R02199, EC 2.6.1.42). Catalysed by branched-chain amino acid aminotransferase: ilvE.
* L-Threonine => 2-Oxobutanoate. L-Threonine <=> 2-Oxobutanoate + Ammonia (R00996, EC 4.3.1.19). Catalysed by L-serine/L-threonine ammonia-lyase: ilvA (clem_07285).
* 3-Methyl-2-oxobutanoic acid => L-Valine. L-Valine + H2O + NAD+ <=> 3-Methyl-2-oxobutanoic acid + Ammonia + NADH + H+ (R01434, EC 1.4.1.9). Catalysed by leucine dehydrogenase: ldh (clem_09705).
* (S)-3-Methyl-2-oxopentanoic acid => L-Isoleucine. L-Isoleucine + NAD+ + H2O <=> (S)-3-Methyl-2-oxopentanoic acid + Ammonia + NADH + H+ (R02196, EC 1.4.1.9). Catalysed by leucine dehydrogenase: ldh.
* L-Leucine <=> 4-Methyl-2-oxopentanoate. L-Leucine + H2O + NAD+ <=> 4-Methyl-2-oxopentanoate + Ammonia + NADH + H+ (R01088, EC 1.4.1.9). Catalysed by leucine dehydrogenase: ldh.
* L-Leucine <=> 4-Methyl-2-oxopentanoate. L-Leucine + 2-Oxoglutarate <=> 4-Methyl-2-oxopentanoate + L-Glutamate (R01090, EC 2.6.1.42). Catalysed by branched-chain amino acid aminotransferase: ilvE.
